Tricarboxylic acid cycle in Thermovibrio ammonificans HB-1

Class: Carbohydrate metabolism. Proteins placed by automatic annotation (unreviewed entries).

Sub-pathway: isocitrate from oxaloacetate
Step 2 of 2: aconitate hydratase (EC 4.2.1.3). Genes: Theam_1024 (E8T296)
  citrate = D-threo-isocitrate [RHEA:10336]

Sub-pathway: succinate from succinyl-CoA (ligase route)
Step 1 of 1: succinate--CoA ligase (ADP-forming) (EC 6.2.1.5); succinate--CoA ligase (GDP-forming) (EC 6.2.1.4). Genes: sucC (Theam_1408, E8T442), sucD (Theam_1409, E8T443)
  succinate + ATP + CoA = succinyl-CoA + ADP + phosphate [RHEA:17661]
  GTP + succinate + CoA = succinyl-CoA + GDP + phosphate [RHEA:22120]

Sub-pathway: fumarate from succinate (eukaryal route)
Step 1 of 1: succinate dehydrogenase (EC 1.3.5.1). Genes: Theam_1273 (E8T3A4)
  a quinone + succinate = fumarate + a quinol [RHEA:40523]

Not placed at a step:
Other members. Genes: Theam_1021 (E8T293)
